AGORA2 Lactobacillus zeae DSM 20178 KCTC 3804: Transport, extracellular (part 1 of 3)
Organism: Lactobacillus zeae DSM 20178 KCTC 3804
460 reactions and 163 genes.
Reactions are grouped by the subsystem they have in other AGORA2 strains.

1. Glucuronate transport in via proton symport (in),1-hydroxy S-ibuprofen-glucuronide
   1-hydroxy S-ibuprofen-glucuronide [extracellular] + H+ [extracellular] -> 1-hydroxy S-ibuprofen-glucuronide [cytoplasm] + H+ [cytoplasm]

2. beta-glucuronidase reaction product export,1-hydroxy S-ibuprofen
   1-hydroxy S-ibuprofen [cytoplasm] -> 1-hydroxy S-ibuprofen [extracellular]

3. Glucuronate transport in via proton symport 1-OH-midazolam-glucuronide
   1-OH-midazolam-glucuronide [extracellular] + H+ [extracellular] -> 1-OH-midazolam-glucuronide [cytoplasm] + H+ [cytoplasm]

4. beta-glucuronidase reaction product export 1-OH-midazolam
   1-OH-midazolam [cytoplasm] -> 1-OH-midazolam [extracellular]

5. meso-2,6-Diaminoheptanedioate transport via proton symport, reversible
   meso-2,6-Diaminoheptanedioate [extracellular] + H+ [extracellular] <-> meso-2,6-Diaminoheptanedioate [cytoplasm] + H+ [cytoplasm]

6. Glucuronate transport in via proton symport 2-hydroxy-atorvastatin-acyl-glucuronide
   2-hydroxy-atorvastatin-acyl-glucuronide [extracellular] + H+ [extracellular] -> 2-hydroxy-atorvastatin-acyl-glucuronide [cytoplasm] + H+ [cytoplasm]

7. beta-glucuronidase reaction product export 2-hydroxy-atorvastatin-acid / ortho-hydroxy-atorvastatin acid
   2-hydroxy-atorvastatin-acid / ortho-hydroxy-atorvastatin acid [cytoplasm] -> 2-hydroxy-atorvastatin-acid / ortho-hydroxy-atorvastatin acid [extracellular]

8. Glucuronate transport in via proton symport 2-hydroxy-atorvastatin-lactone-glucuronide
   2-hydroxy-atorvastatin-lactone-glucuronide [extracellular] + H+ [extracellular] -> 2-hydroxy-atorvastatin-lactone-glucuronide [cytoplasm] + H+ [cytoplasm]

9. beta-glucuronidase reaction product export 2-hydroxy-atorvastatin-lactone / ortho-hydroxy-atorvastatin lactone
   2-hydroxy-atorvastatin-lactone / ortho-hydroxy-atorvastatin lactone [cytoplasm] -> 2-hydroxy-atorvastatin-lactone / ortho-hydroxy-atorvastatin lactone [extracellular]

10. Glucuronate transport in via proton symport (in),2-hydroxy S-ibuprofen-glucuronide
   2-hydroxy S-ibuprofen-glucuronide [extracellular] + H+ [extracellular] -> 2-hydroxy S-ibuprofen-glucuronide [cytoplasm] + H+ [cytoplasm]

11. beta-glucuronidase reaction product export,2-hydroxy-S-ibuprofen
   2-hydroxy-S-ibuprofen [cytoplasm] -> 2-hydroxy-S-ibuprofen [extracellular]

12. Glucuronate transport in via proton symport 2-Hydroxy Carbamazepine Glucuronide
   2-Hydroxy Carbamazepine Glucuronide [extracellular] + H+ [extracellular] -> 2-Hydroxy Carbamazepine Glucuronide [cytoplasm] + H+ [cytoplasm]

13. beta-glucuronidase reaction product export 2-Hydroxycarbamazepine
   2-Hydroxycarbamazepine [cytoplasm] -> 2-Hydroxycarbamazepine [extracellular]

14. Glucuronate transport in via proton symport 2-Hydroxymetronidazole Glucuronide
   2-Hydroxymetronidazole Glucuronide [extracellular] + H+ [extracellular] -> 2-Hydroxymetronidazole Glucuronide [cytoplasm] + H+ [cytoplasm]

15. beta-glucuronidase reaction product export 2-Hydroxymetronidazole
   2-Hydroxymetronidazole [cytoplasm] -> 2-Hydroxymetronidazole [extracellular]

16. Glucuronate transport in via proton symport (in),3-hydroxy S-ibuprofen-glucuronide
   3-hydroxy S-ibuprofen-glucuronide [extracellular] + H+ [extracellular] -> 3-hydroxy S-ibuprofen-glucuronide [cytoplasm] + H+ [cytoplasm]

17. beta-glucuronidase reaction product export,3-hydroxy S-ibuprofen
   3-hydroxy S-ibuprofen [cytoplasm] -> 3-hydroxy S-ibuprofen [extracellular]

18. beta-glucuronidase reaction product export 3-methoxy-acetaminophen
   3-methoxy-acetaminophen [cytoplasm] -> 3-methoxy-acetaminophen [extracellular]

19. Glucuronate transport in via proton symport 3-Hydroxy Carbamazepine Glucuronide
   3-Hydroxy Carbamazepine Glucuronide [extracellular] + H+ [extracellular] -> 3-Hydroxy Carbamazepine Glucuronide [cytoplasm] + H+ [cytoplasm]

20. beta-glucuronidase reaction product export 3-Hydroxycarbamazepine
   3-Hydroxycarbamazepine [cytoplasm] -> 3-Hydroxycarbamazepine [extracellular]

21. Glucuronate transport in via proton symport 3-Hydroxydesloratadine Glucuronide
   3-Hydroxydesloratadine Glucuronide [extracellular] + H+ [extracellular] -> 3-Hydroxydesloratadine Glucuronide [cytoplasm] + H+ [cytoplasm]

22. beta-glucuronidase reaction product export 3-Hydroxydesloratadine
   3-Hydroxydesloratadine [cytoplasm] -> 3-Hydroxydesloratadine [extracellular]

23. Glucuronate transport in via proton symport 3-Hydroxy N-Desethylamiodarone Glucuronide (3-Hydroxy_MDEA_Glc) (M15)
   3-Hydroxy N-Desethylamiodarone Glucuronide (3-Hydroxy_MDEA_Glc) (M15) [extracellular] + H+ [extracellular] -> 3-Hydroxy N-Desethylamiodarone Glucuronide (3-Hydroxy_MDEA_Glc) (M15) [cytoplasm] + H+ [cytoplasm]

24. beta-glucuronidase reaction product export 3-Hydroxy N-Desethylamiodarone (3-Hydroxy_MDEA) (M8)
   3-Hydroxy N-Desethylamiodarone (3-Hydroxy_MDEA) (M8) [cytoplasm] -> 3-Hydroxy N-Desethylamiodarone (3-Hydroxy_MDEA) (M8) [extracellular]

25. Glucuronate transport in via proton symport 3-Hydroxymorphinan O-Glucuronide
   3-Hydroxymorphinan O-Glucuronide [extracellular] + H+ [extracellular] -> 3-Hydroxymorphinan O-Glucuronide [cytoplasm] + H+ [cytoplasm]

26. beta-glucuronidase reaction product export 3-Hydroxymorphinan
   3-Hydroxymorphinan [cytoplasm] -> 3-Hydroxymorphinan [extracellular]

27. Glucuronate transport in via proton symport 4-Dehydroxytempol 1-O-Glucuronide
   4-Dehydroxytempol 1-O-Glucuronide [extracellular] + H+ [extracellular] -> 4-Dehydroxytempol 1-O-Glucuronide [cytoplasm] + H+ [cytoplasm]

28. beta-glucuronidase reaction product export 4-Dehydroxytempol
   4-Dehydroxytempol [cytoplasm] -> 4-Dehydroxytempol [extracellular]

29. 4-Hydroxybenzoate transport via proton symport
   4-hydroxybenzoate [extracellular] + H+ [extracellular] <-> 4-hydroxybenzoate [cytoplasm] + H+ [cytoplasm]

30. Glucuronate transport in via proton symport 4-OH-midazolam-glucuronide
   4-OH-midazolam-glucuronide [extracellular] + H+ [extracellular] -> 4-OH-midazolam-glucuronide [cytoplasm] + H+ [cytoplasm]

31. beta-glucuronidase reaction product export 4-OH-midazolam
   4-OH-midazolam [cytoplasm] -> 4-OH-midazolam [extracellular]

32. Glucuronate transport in via proton symport 4-Hydroxydiclofenac Glucuronide
   4-Hydroxydiclofenac Glucuronide [extracellular] + H+ [extracellular] -> 4-Hydroxydiclofenac Glucuronide [cytoplasm] + H+ [cytoplasm]

33. beta-glucuronidase reaction product export 4-Hydroxydiclofenac
   4-Hydroxydiclofenac [cytoplasm] -> 4-Hydroxydiclofenac [extracellular]

34. Glucuronate transport in via proton symport 4-Hydroxybenzyl Ketoprofen Glucuronide
   4-Hydroxybenzyl Ketoprofen Glucuronide [extracellular] + H+ [extracellular] -> 4-Hydroxybenzyl Ketoprofen Glucuronide [cytoplasm] + H+ [cytoplasm]

35. beta-glucuronidase reaction product export 4-Hydroxybenzyl Ketoprofen
   4-Hydroxybenzyl Ketoprofen [cytoplasm] -> 4-Hydroxybenzyl Ketoprofen [extracellular]

36. Glucuronate transport in via proton symport 4-Hydroxy Levamisole Glucuronide
   4-Hydroxy Levamisole Glucuronide [extracellular] + H+ [extracellular] -> 4-Hydroxy Levamisole Glucuronide [cytoplasm] + H+ [cytoplasm]

37. beta-glucuronidase reaction product export 4-Hydroxy Levamisole (M1)
   4-Hydroxy Levamisole (M1) [cytoplasm] -> 4-Hydroxy Levamisole (M1) [extracellular]

38. Glucuronate transport in via proton symport 4-Hydroxymethamphetamine Glucuronide
   4-Hydroxymethamphetamine Glucuronide [extracellular] + H+ [extracellular] -> 4-Hydroxymethamphetamine Glucuronide [cytoplasm] + H+ [cytoplasm]

39. beta-glucuronidase reaction product export 4-Hydroxymethamphetamine
   4-Hydroxymethamphetamine [cytoplasm] -> 4-Hydroxymethamphetamine [extracellular]

40. Glucuronate transport in via proton symport 4-Hydroxypropranolol Glucuronide
   4-Hydroxypropranolol Glucuronide [extracellular] + H+ [extracellular] -> 4-Hydroxypropranolol Glucuronide [cytoplasm] + H+ [cytoplasm]

41. beta-glucuronidase reaction product export 4-Hydroxypropanolol
   4-Hydroxypropanolol [cytoplasm] -> 4-Hydroxypropanolol [extracellular]

42. Glucuronate transport in via proton symport 4-Hydroxy Triazolam Glucuronide
   4-Hydroxy Triazolam Glucuronide [extracellular] + H+ [extracellular] -> 4-Hydroxy Triazolam Glucuronide [cytoplasm] + H+ [cytoplasm]

43. beta-glucuronidase reaction product export 4-Hydroxytriazolam
   4-Hydroxytriazolam [cytoplasm] -> 4-Hydroxytriazolam [extracellular]

44. Glucuronate transport in via proton symport 4-Hydroxyvoriconazole Glucuronide
   4-Hydroxyvoriconazole Glucuronide [extracellular] + H+ [extracellular] -> 4-Hydroxyvoriconazole Glucuronide [cytoplasm] + H+ [cytoplasm]

45. beta-glucuronidase reaction product export 4-Hydroxyvoriconazole
   4-Hydroxyvoriconazole [cytoplasm] -> 4-Hydroxyvoriconazole [extracellular]

46. Glucuronate transport in via proton symport 5-hydroxy-fluvastatin-glucuronide
   5-hydroxy-fluvastatin-glucuronide [extracellular] + H+ [extracellular] -> 5-hydroxy-fluvastatin-glucuronide [cytoplasm] + H+ [cytoplasm]

47. beta-glucuronidase reaction product export 5-hydroxy-fluvastatin
   5-hydroxy-fluvastatin [cytoplasm] -> 5-hydroxy-fluvastatin [extracellular]

48. Glucuronate transport in via proton symport 5-Hydroxy-Sulfapyridine-O-Glucuronide
   5-Hydroxy-Sulfapyridine-O-Glucuronide [extracellular] + H+ [extracellular] -> 5-Hydroxy-Sulfapyridine-O-Glucuronide [cytoplasm] + H+ [cytoplasm]

49. beta-glucuronidase reaction product export 5-Hydroxy-Sulfapyridine
   5-Hydroxy-Sulfapyridine [cytoplasm] -> 5-Hydroxy-Sulfapyridine [extracellular]

50. Glucuronate transport in via proton symport 6-beta-OH-gliclazide-glucuronide
   6-beta-OH-gliclazide-glucuronide [extracellular] + H+ [extracellular] -> 6-beta-OH-gliclazide-glucuronide [cytoplasm] + H+ [cytoplasm]

51. beta-glucuronidase reaction product export 6-beta-OH-gliclazide
   6-beta-OH-gliclazide [cytoplasm] -> 6-beta-OH-gliclazide [extracellular]

52. Glucuronate transport in via proton symport 6-hydroxy-fluvastatin-glucuronide
   6-hydroxy-fluvastatin-glucuronide [extracellular] + H+ [extracellular] -> 6-hydroxy-fluvastatin-glucuronide [cytoplasm] + H+ [cytoplasm]

53. beta-glucuronidase reaction product export 6-hydroxy-fluvastatin
   6-hydroxy-fluvastatin [cytoplasm] -> 6-hydroxy-fluvastatin [extracellular]

54. Glucuronate transport in via proton symport (in),7-beta-OH-gliclazide-glucuronide
   7-beta-OH-gliclazide-glucuronide [extracellular] + H+ [extracellular] -> 7-beta-OH-gliclazide-glucuronide [cytoplasm] + H+ [cytoplasm]

55. beta-glucuronidase reaction product export,7-beta-OH-gliclazide
   7-beta-OH-gliclazide [cytoplasm] -> 7-beta-OH-gliclazide [extracellular]

56. Glucuronate transport in via proton symport 7-hydroxy-Efavirenz Glucuronide
   7-hydroxy-Efavirenz Glucuronide [extracellular] + H+ [extracellular] -> 7-hydroxy-Efavirenz Glucuronide [cytoplasm] + H+ [cytoplasm]

57. beta-glucuronidase reaction product export 7-hydroxy-Efavirenz
   7-hydroxy-Efavirenz [cytoplasm] -> 7-hydroxy-Efavirenz [extracellular]

58. Glucuronate transport in via proton symport 8 14-Dihydroxyefavirenz Glucuronide
   8,14-Dihydroxyefavirenz Glucuronide [extracellular] + H+ [extracellular] -> 8,14-Dihydroxyefavirenz Glucuronide [cytoplasm] + H+ [cytoplasm]

59. beta-glucuronidase reaction product export 8 14-Dihydroxyefavirenz
   8,14-Dihydroxyefavirenz [cytoplasm] -> 8,14-Dihydroxyefavirenz [extracellular]

60. Glucuronate transport in via proton symport 8-hydroxy-Efavirenz Glucuronide
   8-hydroxy-Efavirenz Glucuronide [extracellular] + H+ [extracellular] -> 8-hydroxy-Efavirenz Glucuronide [cytoplasm] + H+ [cytoplasm]

61. beta-glucuronidase reaction product export 8-hydroxy-Efavirenz
   8-hydroxy-Efavirenz [cytoplasm] -> 8-hydroxy-Efavirenz [extracellular]

62. Acetaldehyde Reversible Transport
   Acetaldehyde [extracellular] <-> Acetaldehyde [cytoplasm]

63. N-Acetyl-D-glucosamine transport via PEP:Pyr PTS, EC 2.7.1.69
   N-acetyl-D-glucosamine [extracellular] + Phosphoenolpyruvate [cytoplasm] -> N-acetyl-D-glucosamine 6-phosphate(2-) [cytoplasm] + Pyruvate [cytoplasm]
   Genes: FD51_RS09365 and FD51_RS09365 and unknown gene and (FD51_RS07675 or FD51_RS07680)

64. Glucuronate transport in via proton symport Acetaminophen glucuronide
   Acetaminophen glucuronide [extracellular] + H+ [extracellular] -> Acetaminophen glucuronide [cytoplasm] + H+ [cytoplasm]

65. Glucuronate transport in via proton symport Acetaminophen Glucuronide
   Acetaminophen Glucuronide [extracellular] + H+ [extracellular] -> Acetaminophen Glucuronide [cytoplasm] + H+ [cytoplasm]

66. beta-glucuronidase reaction product export Acetaminophen
   acetaminophen/ paracetamol [cytoplasm] -> acetaminophen/ paracetamol [extracellular]

67. Glucuronate transport in via proton symport Acetyl 4-Aminobenzoylglycine Glucuronide
   Acetyl 4-Aminobenzoylglycine Glucuronide [extracellular] + H+ [extracellular] -> Acetyl 4-Aminobenzoylglycine Glucuronide [cytoplasm] + H+ [cytoplasm]

68. beta-glucuronidase reaction product export Acetyl 4-Aminobenzoylglycine
   Acetyl 4-Aminobenzoylglycine [cytoplasm] -> Acetyl 4-Aminobenzoylglycine [extracellular]

69. acetate transporter
   Acetate [extracellular] <-> Acetate [cytoplasm]

70. L-alanyl-L-aspartate transport via ABC system
   L-alanyl-L-aspartate [extracellular] + ATP [cytoplasm] + H2O [cytoplasm] -> ADP [cytoplasm] + L-alanyl-L-aspartate [cytoplasm] + H+ [cytoplasm] + phosphate [cytoplasm]
   Genes: FD51_RS00595 or FD51_RS13240 or FD51_RS08230 or FD51_RS00605 or FD51_RS13250 or FD51_RS08245 or FD51_RS00590 or FD51_RS13245 or FD51_RS08235 or FD51_RS14330 or FD51_RS08255 or FD51_RS02555 or FD51_RS07235 or FD51_RS03985 or FD51_RS13260 or FD51_RS13620 or FD51_RS00610

71. L-alanyl-L-glutamine transport via ABC system
   L-alanyl-L-glutamine [extracellular] + ATP [cytoplasm] + H2O [cytoplasm] -> ADP [cytoplasm] + L-alanyl-L-glutamine [cytoplasm] + H+ [cytoplasm] + phosphate [cytoplasm]
   Genes: FD51_RS08230 or FD51_RS00595 or FD51_RS13240 or FD51_RS08245 or FD51_RS00605 or FD51_RS13250 or FD51_RS00590 or FD51_RS13245 or FD51_RS08235 or FD51_RS07235 or FD51_RS02555 or FD51_RS08255 or FD51_RS14330 or FD51_RS13620 or FD51_RS00610 or FD51_RS13260 or FD51_RS03985

72. L-alanyl-L-glutamate transport via ABC system
   L-alanyl-L-glutamate [extracellular] + ATP [cytoplasm] + H2O [cytoplasm] -> ADP [cytoplasm] + L-alanyl-L-glutamate [cytoplasm] + H+ [cytoplasm] + phosphate [cytoplasm]
   Genes: FD51_RS13240 or FD51_RS00595 or FD51_RS08230 or FD51_RS13250 or FD51_RS00605 or FD51_RS08245 or FD51_RS00590 or FD51_RS13245 or FD51_RS08235 or FD51_RS02555 or FD51_RS07235 or FD51_RS14330 or FD51_RS08255 or FD51_RS13260 or FD51_RS00610 or FD51_RS13620 or FD51_RS03985

73. L-alanylglycine transport via ABC system
   L-alanylglycine [extracellular] + ATP [cytoplasm] + H2O [cytoplasm] -> ADP [cytoplasm] + L-alanylglycine [cytoplasm] + H+ [cytoplasm] + phosphate [cytoplasm]
   Genes: FD51_RS08230 or FD51_RS00595 or FD51_RS13240 or FD51_RS08245 or FD51_RS00605 or FD51_RS13250 or FD51_RS08235 or FD51_RS00590 or FD51_RS13245 or FD51_RS07235 or FD51_RS02555 or FD51_RS08255 or FD51_RS14330 or FD51_RS13620 or FD51_RS00610 or FD51_RS13260 or FD51_RS03985

74. L-alanyl-L-histidine transport via ABC system
   L-alanyl-L-histidine [extracellular] + ATP [cytoplasm] + H2O [cytoplasm] -> ADP [cytoplasm] + L-alanyl-L-histidine [cytoplasm] + H+ [cytoplasm] + phosphate [cytoplasm]
   Genes: FD51_RS08230 or FD51_RS13240 or FD51_RS00595 or FD51_RS08245 or FD51_RS13250 or FD51_RS00605 or FD51_RS13245 or FD51_RS00590 or FD51_RS08235 or FD51_RS03985 or FD51_RS13620 or FD51_RS00610 or FD51_RS13260 or FD51_RS08255 or FD51_RS14330 or FD51_RS07235 or FD51_RS02555

75. L-alanyl-L-leucine transport via ABC system
   L-alanyl-L-leucine [extracellular] + ATP [cytoplasm] + H2O [cytoplasm] -> ADP [cytoplasm] + L-alanyl-L-leucine [cytoplasm] + H+ [cytoplasm] + phosphate [cytoplasm]
   Genes: FD51_RS08230 or FD51_RS13240 or FD51_RS00595 or FD51_RS00605 or FD51_RS13250 or FD51_RS08245 or FD51_RS13245 or FD51_RS00590 or FD51_RS08235 or FD51_RS13260 or FD51_RS13620 or FD51_RS00610 or FD51_RS03985 or FD51_RS02555 or FD51_RS07235 or FD51_RS14330 or FD51_RS08255

76. L-alanyl-L-threonine transport via ABC system
   L-alanyl-L-threonine [extracellular] + ATP [cytoplasm] + H2O [cytoplasm] -> ADP [cytoplasm] + L-alanyl-L-threonine [cytoplasm] + H+ [cytoplasm] + phosphate [cytoplasm]
   Genes: FD51_RS13240 or FD51_RS00595 or FD51_RS08230 or FD51_RS00605 or FD51_RS13250 or FD51_RS08245 or FD51_RS08235 or FD51_RS13245 or FD51_RS00590 or FD51_RS02555 or FD51_RS07235 or FD51_RS14330 or FD51_RS08255 or FD51_RS13260 or FD51_RS00610 or FD51_RS13620 or FD51_RS03985

77. Allatoin transport in via proton symport
   Allantoin [extracellular] + H+ [extracellular] <-> Allantoin [cytoplasm] + H+ [cytoplasm]
   Genes: FD51_RS09370

78. Glucuronate transport in via proton symport 4-Hydroxyalprazolam Glucuronide
   4-Hydroxyalprazolam Glucuronide [extracellular] + H+ [extracellular] -> 4-Hydroxyalprazolam Glucuronide [cytoplasm] + H+ [cytoplasm]

79. beta-glucuronidase reaction product export 4-Hydroxyalprazolam
   4-Hydroxyalprazolam [cytoplasm] -> 4-Hydroxyalprazolam [extracellular]

80. Glucuronate transport in via proton symport Alpha-Hydroxyalprazolam Glucuronide
   Alpha-Hydroxyalprazolam Glucuronide [extracellular] + H+ [extracellular] -> Alpha-Hydroxyalprazolam Glucuronide [cytoplasm] + H+ [cytoplasm]

81. beta-glucuronidase reaction product export Alpha-Hydroxyalprazolam
   Alpha-Hydroxyalprazolam [cytoplasm] -> Alpha-Hydroxyalprazolam [extracellular]

82. Glucuronate transport in via proton symport Desmethylalfentanil Glucuronide (AM14 Glucuronide)
   Desmethylalfentanil Glucuronide (AM14 Glucuronide) [extracellular] + H+ [extracellular] -> Desmethylalfentanil Glucuronide (AM14 Glucuronide) [cytoplasm] + H+ [cytoplasm]

83. beta-glucuronidase reaction product export Desmethylalfentanil (AM14)
   Desmethylalfentanil (AM14) [cytoplasm] -> Desmethylalfentanil (AM14) [extracellular]

84. beta-glucuronidase reaction product export AM1c (cyclosporine)
   AM1c (cyclosporine) [cytoplasm] -> AM1c (cyclosporine) [extracellular]

85. Glucuronate transport in via proton symport AM1c-glucuronide (cyclosporine)
   AM1c-glucuronide (cyclosporine) [extracellular] + H+ [extracellular] -> AM1c-glucuronide (cyclosporine) [cytoplasm] + H+ [cytoplasm]

86. Glucuronate transport in via proton symport N-(4-Hydroxyphenyl)Propanamide Glucuronide (AM5 Glucuronide)
   N-(4-Hydroxyphenyl)Propanamide Glucuronide (AM5 Glucuronide) [extracellular] + H+ [extracellular] -> N-(4-Hydroxyphenyl)Propanamide Glucuronide (AM5 Glucuronide) [cytoplasm] + H+ [cytoplasm]

87. beta-glucuronidase reaction product export N-(4-Hydroxyphenyl)Propanamide (AM5)
   N-(4-Hydroxyphenyl)Propanamide (AM5) [cytoplasm] -> N-(4-Hydroxyphenyl)Propanamide (AM5) [extracellular]

88. Glucuronate transport in via proton symport Desmethylnoralfentanil Glucuronide (AM6 Glucuronide)
   Desmethylnoralfentanil Glucuronide (AM6 Glucuronide) [extracellular] + H+ [extracellular] -> Desmethylnoralfentanil Glucuronide (AM6 Glucuronide) [cytoplasm] + H+ [cytoplasm]

89. beta-glucuronidase reaction product export Desmethylnoralfentanil (AM6)
   Desmethylnoralfentanil (AM6) [cytoplasm] -> Desmethylnoralfentanil (AM6) [extracellular]

90. Glucuronate transport in via proton symport Carboxylamiodarone Glucuronide (M19)
   Carboxylamiodarone Glucuronide (M19) [extracellular] + H+ [extracellular] -> Carboxylamiodarone Glucuronide (M19) [cytoplasm] + H+ [cytoplasm]

91. beta-glucuronidase reaction product export Carboxylamiodarone (M12)
   Carboxylamiodarone (M12) [cytoplasm] -> Carboxylamiodarone (M12) [extracellular]

92. Glucuronate transport in via proton symport Amiodarone Glucuronide (M16)
   Amiodarone Glucuronide (M16) [extracellular] + H+ [extracellular] -> Amiodarone Glucuronide (M16) [cytoplasm] + H+ [cytoplasm]

93. beta-glucuronidase reaction product export Amiodarone
   Amiodarone [cytoplasm] -> Amiodarone [extracellular]

94. Glucuronate transport in via proton symport Amantadine M6 Glucuronide
   Amantadine M6 Glucuronide [extracellular] + H+ [extracellular] -> Amantadine M6 Glucuronide [cytoplasm] + H+ [cytoplasm]

95. beta-glucuronidase reaction product export Oxidation Product Of M3 M6
   Oxidation Product Of M3 M6 [cytoplasm] -> Oxidation Product Of M3 M6 [extracellular]

96. Glucuronate transport in via proton symport 4-Aminobenzoylglycine Glucuronide
   4-Aminobenzoylglycine Glucuronide [extracellular] + H+ [extracellular] -> 4-Aminobenzoylglycine Glucuronide [cytoplasm] + H+ [cytoplasm]

97. beta-glucuronidase reaction product export 4-Aminobenzoylglycine
   4-Aminobenzoylglycine [cytoplasm] -> 4-Aminobenzoylglycine [extracellular]

98. arbutin transport via PEP:Pyr PTS
   Arbutin [extracellular] + Phosphoenolpyruvate [cytoplasm] -> Arbutin 6-phosphate [cytoplasm] + Pyruvate [cytoplasm]
   Genes: unknown gene and (FD51_RS02940 or FD51_RS08880 or FD51_RS14395 or FD51_RS06455) and (FD51_RS02940 or FD51_RS08880 or FD51_RS06455 or FD51_RS14395) and (FD51_RS07675 or FD51_RS07680) and (FD51_RS14395 or FD51_RS06455 or FD51_RS08880 or FD51_RS02940)

99. L-arabinose transport via ABC system, EC 3.6.3.17
   L-arabinose [extracellular] + ATP [cytoplasm] + H2O [cytoplasm] -> ADP [cytoplasm] + L-arabinose [cytoplasm] + H+ [cytoplasm] + phosphate [cytoplasm]
   Genes: FD51_RS04485

100. L arginine transport in via proton symport
   L-arginine [extracellular] + H+ [extracellular] -> L-arginine [cytoplasm] + H+ [cytoplasm]

101. arsenobetaine transport in via ABC system
   Arsenobetaine [extracellular] + ATP [cytoplasm] + H2O [cytoplasm] -> ADP [cytoplasm] + Arsenobetaine [cytoplasm] + H+ [cytoplasm] + phosphate [cytoplasm]
   Genes: FD51_RS09080 and unknown gene and FD51_RS09085

102. L-asparagine reversible transport via proton symport
   L-asparagine [extracellular] + H+ [extracellular] <-> L-asparagine [cytoplasm] + H+ [cytoplasm]

103. beta-glucuronidase reaction product export atorvastatin-acid
   atorvastatin-acid [cytoplasm] -> atorvastatin-acid [extracellular]

104. Glucuronate transport in via proton symport atorvastatin-acyl-glucuronide / G2
   atorvastatin-acyl-glucuronide / G2 [extracellular] + H+ [extracellular] -> atorvastatin-acyl-glucuronide / G2 [cytoplasm] + H+ [cytoplasm]

105. Glucuronate transport in via proton symport atorvastatin-ether-glucuronide -G1
   atorvastatin-ether-glucuronide -G1 [extracellular] + H+ [extracellular] -> atorvastatin-ether-glucuronide -G1 [cytoplasm] + H+ [cytoplasm]

106. Glucuronate transport in via proton symport atorvastatin-lactone-ether-glucuronide / G3
   atorvastatin-lactone-ether-glucuronide / G3 [extracellular] + H+ [extracellular] -> atorvastatin-lactone-ether-glucuronide / G3 [cytoplasm] + H+ [cytoplasm]

107. beta-glucuronidase reaction product export atorvastatin-lactone
   atorvastatin-lactone [cytoplasm] -> atorvastatin-lactone [extracellular]

108. Glucuronate transport in via proton symport Bis-(P-Hydroxy-Phenyl)-Pyridyl-2-Methane Glucuronide
   Bis-(P-Hydroxy-Phenyl)-Pyridyl-2-Methane Glucuronide [extracellular] + H+ [extracellular] -> Bis-(P-Hydroxy-Phenyl)-Pyridyl-2-Methane Glucuronide [cytoplasm] + H+ [cytoplasm]

109. beta-glucuronidase reaction product export (Bis-(P-Hydroxyphenyl)-Pyridyl-2-Methane
   (Bis-(P-Hydroxyphenyl)-Pyridyl-2-Methane [cytoplasm] -> (Bis-(P-Hydroxyphenyl)-Pyridyl-2-Methane [extracellular]

110. beta-glucuronidase reaction product export BILR 355
   BILR 355 [cytoplasm] -> BILR 355 [extracellular]

111. Glucuronate transport in via proton symport BILR M10
   BILR M10 [extracellular] + H+ [extracellular] -> BILR M10 [cytoplasm] + H+ [cytoplasm]

112. Glucuronate transport in via proton symport BILR M12
   BILR M12 [extracellular] + H+ [extracellular] -> BILR M12 [cytoplasm] + H+ [cytoplasm]

113. beta-glucuronidase reaction product export BILR M14
   BILR M14 [cytoplasm] -> BILR M14 [extracellular]

114. Glucuronate transport in via proton symport BILR M15
   BILR M15 [extracellular] + H+ [extracellular] -> BILR M15 [cytoplasm] + H+ [cytoplasm]

115. Glucuronate transport in via proton symport BILR M16
   BILR M16 [extracellular] + H+ [extracellular] -> BILR M16 [cytoplasm] + H+ [cytoplasm]

116. beta-glucuronidase reaction product export BILR M7
   BILR M7 [cytoplasm] -> BILR M7 [extracellular]

117. Glucuronate transport in via proton symport Bosentan Glucuronide
   Bosentan Glucuronide [extracellular] + H+ [extracellular] -> Bosentan Glucuronide [cytoplasm] + H+ [cytoplasm]

118. beta-glucuronidase reaction product export Bosentan
   Bosentan [cytoplasm] -> Bosentan [extracellular]

119. Biotin transport via ABC system
   ATP [cytoplasm] + Biotin [extracellular] + H2O [cytoplasm] -> ADP [cytoplasm] + Biotin [cytoplasm] + H+ [cytoplasm] + phosphate [cytoplasm]
   Genes: FD51_RS08765

120. butanesulfonate transport via ABC system
   ATP [cytoplasm] + butanesulfonate [extracellular] + H2O [cytoplasm] -> ADP [cytoplasm] + butanesulfonate [cytoplasm] + H+ [cytoplasm] + phosphate [cytoplasm]
   Genes: unknown gene and FD51_RS10635 and FD51_RS10640

121. Benzamide transport via proton symport
   Benzamide [extracellular] + H+ [extracellular] <-> Benzamide [cytoplasm] + H+ [cytoplasm]

122. Glucuronate transport in via proton symport Benzoic Acid Glucuronide
   Benzoic Acid Glucuronide [extracellular] + H+ [extracellular] -> Benzoic Acid Glucuronide [cytoplasm] + H+ [cytoplasm]

123. beta-glucuronidase reaction product export Benzoate
   benzoate [cytoplasm] -> benzoate [extracellular]

124. Glucuronate transport in via proton symport (in),S-carboxy ibuprofen glucuronide
   S-carboxy ibuprofen glucuronide [extracellular] + H+ [extracellular] -> S-carboxy ibuprofen glucuronide [cytoplasm] + H+ [cytoplasm]

125. beta-glucuronidase reaction product export,S-carboxy ibuprofen
   S-carboxy ibuprofen [cytoplasm] -> S-carboxy ibuprofen [extracellular]

126. Calcium transport via proton antiport, irreversible
   calcium(2+) [extracellular] + H+ [cytoplasm] -> calcium(2+) [cytoplasm] + H+ [extracellular]

127. Glucuronate transport in via proton symport Carbamazepine Glucuronide
   Carbamazepine Glucuronide [extracellular] + H+ [extracellular] -> Carbamazepine Glucuronide [cytoplasm] + H+ [cytoplasm]

128. beta-glucuronidase reaction product export Carbamazepine
   Carbamazepine [cytoplasm] -> Carbamazepine [extracellular]

129. cadmium transport out via ABC system, EC 3.6.3.3, 3.6.3.46
   ATP [cytoplasm] + Cadmium [cytoplasm] + H2O [cytoplasm] -> ADP [cytoplasm] + Cadmium [extracellular] + H+ [cytoplasm] + phosphate [cytoplasm]
   Genes: FD51_RS02585 or FD51_RS03765 or FD51_RS03525 or FD51_RS07600

130. cadmium transport out via antiport, reversible
   Cadmium [cytoplasm] + H+ [extracellular] + potassium [extracellular] <-> Cadmium [extracellular] + H+ [cytoplasm] + potassium [cytoplasm]
   Genes: FD51_RS05225

131. potassium transport via uniport reversible (facilitated diffusion)
   potassium [extracellular] <-> potassium [cytoplasm]

132. ammonium transport out via K+ antiport
   potassium [cytoplasm] + Ammonium [extracellular] -> potassium [extracellular] + Ammonium [cytoplasm]
   Genes: FD51_RS03195

133. Zinc transport out via antiport
   H+ [extracellular] + potassium [extracellular] + Zinc [cytoplasm] <-> H+ [cytoplasm] + potassium [cytoplasm] + Zinc [extracellular]
   Genes: FD51_RS05225

134. zinc transport via ABC system, EC 3.6.3.5
   ATP [cytoplasm] + H2O [cytoplasm] + Zinc [extracellular] -> ADP [cytoplasm] + H+ [cytoplasm] + phosphate [cytoplasm] + Zinc [cytoplasm]
   Genes: (FD51_RS10545 or FD51_RS10565) and FD51_RS12735 and FD51_RS12730

135. Glucuronate transport in via proton symport CD6168 Glucuronide
   CD6168 Glucuronide [extracellular] + H+ [extracellular] -> CD6168 Glucuronide [cytoplasm] + H+ [cytoplasm]

136. beta-glucuronidase reaction product export CD6168
   CD6168 [cytoplasm] -> CD6168 [extracellular]

137. cellobiose transport via PEPPyr PTS
   cellobiose [extracellular] + Phosphoenolpyruvate [cytoplasm] -> 6-Phospho-beta-D-glucosyl-(1,4)-D-glucose [cytoplasm] + Pyruvate [cytoplasm]
   Genes: ((FD51_RS07205 or FD51_RS06385 or FD51_RS02660 or FD51_RS05775 or FD51_RS13320) and (FD51_RS05745 or FD51_RS02675 or FD51_RS06395 or FD51_RS13305 or FD51_RS04985)) or FD51_RS08620 or FD51_RS05750 or FD51_RS07210 or FD51_RS06405 or FD51_RS02670

138. L-cysteinylglycine transport via ABC system
   ATP [cytoplasm] + L-cysteinylglycine [extracellular] + H2O [cytoplasm] -> ADP [cytoplasm] + L-cysteinylglycine [cytoplasm] + H+ [cytoplasm] + phosphate [cytoplasm]
   Genes: FD51_RS00595 or FD51_RS13240 or FD51_RS08230 or FD51_RS13250 or FD51_RS00605 or FD51_RS08245 or FD51_RS13245 or FD51_RS00590 or FD51_RS08235 or FD51_RS02555 or FD51_RS07235 or FD51_RS14330 or FD51_RS08255 or FD51_RS13260 or FD51_RS00610 or FD51_RS13620 or FD51_RS03985

139. Glucuronate transport in via proton symport Chloramphenicol 3-Glucuronide
   Chloramphenicol 3-Glucuronide [extracellular] + H+ [extracellular] -> Chloramphenicol 3-Glucuronide [cytoplasm] + H+ [cytoplasm]

140. beta-glucuronidase reaction product export Chloramphenicol
   Chloramphenicol [cytoplasm] -> Chloramphenicol [extracellular]

141. choline transport via ABC system
   ATP [cytoplasm] + Choline [extracellular] + H2O [cytoplasm] -> ADP [cytoplasm] + Choline [cytoplasm] + H+ [cytoplasm] + phosphate [cytoplasm]
   Genes: FD51_RS03485 and FD51_RS03470 and FD51_RS03475 and FD51_RS03480

142. Choline ABC transport
   ATP [cytoplasm] + Choline sulfate [extracellular] + H2O [cytoplasm] -> ADP [cytoplasm] + Choline sulfate [cytoplasm] + H+ [cytoplasm] + phosphate [cytoplasm]
   Genes: FD51_RS03480 and FD51_RS03470 and FD51_RS03475 and FD51_RS03485

143. Glucuronate transport in via proton symport Carboxycelecoxib Glucuronide
   Carboxycelecoxib Glucuronide [extracellular] + H+ [extracellular] -> Carboxycelecoxib Glucuronide [cytoplasm] + H+ [cytoplasm]

144. beta-glucuronidase reaction product export Carboxycelecoxib
   Carboxycelecoxib [cytoplasm] -> Carboxycelecoxib [extracellular]

145. Glucuronate transport in via proton symport Celecoxib Glucuronide
   Celecoxib Glucuronide [extracellular] + H+ [extracellular] -> Celecoxib Glucuronide [cytoplasm] + H+ [cytoplasm]

146. beta-glucuronidase reaction product export Celecoxib
   Celecoxib [cytoplasm] -> Celecoxib [extracellular]

147. beta-glucuronidase reaction product export Clopidogrel Carboxylic Acid
   Clopidogrel Carboxylic Acid [cytoplasm] -> Clopidogrel Carboxylic Acid [extracellular]

148. Glucuronate transport in via proton symport Clopidogrel Acyl-Beta-D-Glucuronide
   Clopidogrel Acyl-Beta-D-Glucuronide [extracellular] + H+ [extracellular] -> Clopidogrel Acyl-Beta-D-Glucuronide [cytoplasm] + H+ [cytoplasm]

149. CO2 Transporter via Diffusion
   CO2 [extracellular] <-> CO2 [cytoplasm]

150. cobalt transport in/out via permease (no H+)
   Co2+ [cytoplasm] <-> Co2+ [extracellular]
   Genes: FD51_RS10420 or FD51_RS14525 or FD51_RS05990

151. L-carnitine transport via ABC system
   ATP [cytoplasm] + L-Carnitine [extracellular] + H2O [cytoplasm] -> ADP [cytoplasm] + L-Carnitine [cytoplasm] + H+ [cytoplasm] + phosphate [cytoplasm]
   Genes: FD51_RS03485 and FD51_RS03475 and FD51_RS03470 and FD51_RS03480

152. beta-glucuronidase reaction product export cerivastatin-M1
   cerivastatin-M1 [cytoplasm] -> cerivastatin-M1 [extracellular]

153. beta-glucuronidase reaction product export cerivastatin-M23
   cerivastatin-M23 [cytoplasm] -> cerivastatin-M23 [extracellular]

154. cytosine transport in via proton symport
   cytosine [extracellular] + H+ [extracellular] -> cytosine [cytoplasm] + H+ [cytoplasm]
   Genes: FD51_RS09370